A KEGG organism pathway
Organism: Stereum hirsutum (Eukaryotes > Fungi > Basidiomycetes > Agaricomycetes)
Genes are placed on KEGG's reference pathway by orthology. The organism may not use every step.

Reaction sequence 1 (genes listed for only part of it):
1) 5-Phospho-alpha-D-ribose 1-diphosphate + L-Glutamine => 5-Phosphoribosylamine. 5-Phosphoribosylamine + Diphosphate + L-Glutamate <=> L-Glutamine + 5-Phospho-alpha-D-ribose 1-diphosphate + H2O (R01072, EC 2.4.2.14). Catalysed by amidophosphoribosyltransferase: STEHIDRAFT_92008.
2) 5-Phosphoribosylamine => 5'-Phosphoribosylglycinamide. ATP + 5-Phosphoribosylamine + Glycine <=> ADP + Orthophosphate + 5'-Phosphoribosylglycinamide (R04144, EC 6.3.4.13). Catalysed by phosphoribosylamine--glycine ligase / phosphoribosylformylglycinamidine cyclo-ligase: STEHIDRAFT_70955.
3) 5'-Phosphoribosylglycinamide => 5'-Phosphoribosyl-N-formylglycinamide. 10-Formyltetrahydrofolate + 5'-Phosphoribosylglycinamide <=> Tetrahydrofolate + 5'-Phosphoribosyl-N-formylglycinamide (R04325, EC 2.1.2.2). Catalysed by phosphoribosylglycinamide formyltransferase: STEHIDRAFT_91867.
4) 5'-Phosphoribosyl-N-formylglycinamide => 2-(Formamido)-N1-(5'-phosphoribosyl)acetamidine. ATP + 5'-Phosphoribosyl-N-formylglycinamide + L-Glutamine + H2O <=> ADP + Orthophosphate + 2-(Formamido)-N1-(5'-phosphoribosyl)acetamidine + L-Glutamate (R04463, EC 6.3.5.3). Catalysed by phosphoribosylformylglycinamidine synthase: STEHIDRAFT_115587, STEHIDRAFT_135606.
5) 2-(Formamido)-N1-(5'-phosphoribosyl)acetamidine => Aminoimidazole ribotide. ATP + 2-(Formamido)-N1-(5'-phosphoribosyl)acetamidine <=> ADP + Orthophosphate + Aminoimidazole ribotide (R04208, EC 6.3.3.1). Catalysed by phosphoribosylamine--glycine ligase / phosphoribosylformylglycinamidine cyclo-ligase: STEHIDRAFT_70955.
6) Aminoimidazole ribotide => 5-Carboxyamino-1-(5-phospho-D-ribosyl)imidazole. Reaction R07404. No gene is listed for this step.
7) 5-Carboxyamino-1-(5-phospho-D-ribosyl)imidazole <=> 1-(5-Phospho-D-ribosyl)-5-amino-4-imidazolecarboxylate. Reaction R07405. No gene is listed for this step.
* Alternative to steps 6-7: Aminoimidazole ribotide <=> 1-(5-Phospho-D-ribosyl)-5-amino-4-imidazolecarboxylate. 1-(5-Phospho-D-ribosyl)-5-amino-4-imidazolecarboxylate <=> Aminoimidazole ribotide + CO2 (R04209, EC 4.1.1.21). Catalysed by phosphoribosylaminoimidazole carboxylase: STEHIDRAFT_100223.
8) 1-(5-Phospho-D-ribosyl)-5-amino-4-imidazolecarboxylate <=> 1-(5'-Phosphoribosyl)-5-amino-4-(N-succinocarboxamide)-imidazole. ATP + 1-(5-Phospho-D-ribosyl)-5-amino-4-imidazolecarboxylate + L-Aspartate <=> ADP + Orthophosphate + 1-(5'-Phosphoribosyl)-5-amino-4-(N-succinocarboxamide)-imidazole (R04591, EC 6.3.2.6). Catalysed by phosphoribosylaminoimidazole-succinocarboxamide synthase: STEHIDRAFT_57744.
9) 1-(5'-Phosphoribosyl)-5-amino-4-(N-succinocarboxamide)-imidazole <=> 1-(5'-Phosphoribosyl)-5-amino-4-imidazolecarboxamide. 1-(5'-Phosphoribosyl)-5-amino-4-(N-succinocarboxamide)-imidazole <=> Fumarate + 1-(5'-Phosphoribosyl)-5-amino-4-imidazolecarboxamide (R04559, EC 4.3.2.2). Catalysed by adenylosuccinate lyase: STEHIDRAFT_116008.
10) 1-(5'-Phosphoribosyl)-5-amino-4-imidazolecarboxamide => 1-(5'-Phosphoribosyl)-5-formamido-4-imidazolecarboxamide. 10-Formyltetrahydrofolate + 1-(5'-Phosphoribosyl)-5-amino-4-imidazolecarboxamide <=> Tetrahydrofolate + 1-(5'-Phosphoribosyl)-5-formamido-4-imidazolecarboxamide (R04560, EC 2.1.2.3). Catalysed by phosphoribosylaminoimidazolecarboxamide formyltransferase / IMP cyclohydrolase: STEHIDRAFT_168524.
11) 1-(5'-Phosphoribosyl)-5-formamido-4-imidazolecarboxamide <=> IMP. IMP + H2O <=> 1-(5'-Phosphoribosyl)-5-formamido-4-imidazolecarboxamide (R01127, EC 3.5.4.10). Catalysed by phosphoribosylaminoimidazolecarboxamide formyltransferase / IMP cyclohydrolase: STEHIDRAFT_168524.

Reaction sequence 2:
1) IMP => N6-(1,2-Dicarboxyethyl)-AMP. GTP + IMP + L-Aspartate <=> GDP + Orthophosphate + N6-(1,2-Dicarboxyethyl)-AMP (R01135, EC 6.3.4.4). Catalysed by adenylosuccinate synthase: STEHIDRAFT_91943.
2) N6-(1,2-Dicarboxyethyl)-AMP => AMP. N6-(1,2-Dicarboxyethyl)-AMP <=> Fumarate + AMP (R01083, EC 4.3.2.2). Catalysed by adenylosuccinate lyase: STEHIDRAFT_116008.
3) AMP <=> ADP. ATP + AMP <=> 2 ADP (R00127, EC 2.7.4.3). Catalysed by adenylate kinase: STEHIDRAFT_102961; adenylate kinase: STEHIDRAFT_103472. Alternatively: Nucleoside triphosphate + AMP <=> NDP + ADP (R00333, EC 2.7.4.10). Catalysed by nucleoside-triphosphate--adenylate kinase: STEHIDRAFT_137644.
4) ADP <=> ATP. ATP + NDP <=> ADP + Nucleoside triphosphate (R00331, EC 2.7.4.6). Catalysed by nucleoside-diphosphate kinase: STEHIDRAFT_75254.

Reaction sequence 3:
1) IMP => Xanthosine 5'-phosphate. IMP + NAD+ + H2O <=> Xanthosine 5'-phosphate + NADH + H+ (R01130, EC 1.1.1.205). Catalysed by IMP dehydrogenase: STEHIDRAFT_105679.
2) Xanthosine 5'-phosphate => GMP. ATP + Xanthosine 5'-phosphate + Ammonia <=> AMP + Diphosphate + GMP (R01230, EC 6.3.5.2). Catalysed by GMP synthase (glutamine-hydrolysing): STEHIDRAFT_73268. Alternatively: ATP + Xanthosine 5'-phosphate + L-Glutamine + H2O <=> AMP + Diphosphate + GMP + L-Glutamate (R01231, EC 6.3.5.2). Catalysed by GMP synthase (glutamine-hydrolysing): STEHIDRAFT_73268.
3) GMP <=> GDP. ATP + GMP <=> ADP + GDP (R00332, EC 2.7.4.8). Catalysed by guanylate kinase: STEHIDRAFT_156914.
4) GDP <=> GTP. ATP + GDP <=> ADP + GTP (R00330, EC 2.7.4.6). Catalysed by nucleoside-diphosphate kinase: STEHIDRAFT_75254.

Reaction sequence 4:
1) ADP => dADP. dADP + Thioredoxin disulfide + H2O <=> Thioredoxin + ADP (R02017, EC 1.17.4.1). Catalysed by ribonucleoside-diphosphate reductase subunit M1: STEHIDRAFT_105343, STEHIDRAFT_124967; ribonucleoside-diphosphate reductase subunit M2: STEHIDRAFT_114155, STEHIDRAFT_121432, STEHIDRAFT_167826, STEHIDRAFT_54000.
2) dADP <=> dATP. ATP + dADP <=> ADP + dATP (R01137, EC 2.7.4.6). Catalysed by nucleoside-diphosphate kinase: STEHIDRAFT_75254.
3) New starting compound: GDP => dGDP. dGDP + Thioredoxin disulfide + H2O <=> GDP + Thioredoxin (R02019, EC 1.17.4.1). Catalysed by ribonucleoside-diphosphate reductase subunit M1: STEHIDRAFT_105343, STEHIDRAFT_124967; ribonucleoside-diphosphate reductase subunit M2: STEHIDRAFT_114155, STEHIDRAFT_121432, STEHIDRAFT_167826, STEHIDRAFT_54000.
4) dGDP <=> dGTP. ATP + dGDP <=> ADP + dGTP (R01857, EC 2.7.4.6). Catalysed by nucleoside-diphosphate kinase: STEHIDRAFT_75254.
5) New starting compound: CDP => dCDP. dCDP + Thioredoxin disulfide + H2O <=> Thioredoxin + CDP (R02024, EC 1.17.4.1). Catalysed by ribonucleoside-diphosphate reductase subunit M1: STEHIDRAFT_105343, STEHIDRAFT_124967; ribonucleoside-diphosphate reductase subunit M2: STEHIDRAFT_114155, STEHIDRAFT_121432, STEHIDRAFT_167826, STEHIDRAFT_54000.
6) dCDP => dCTP. ATP + dCDP <=> ADP + dCTP (R02326, EC 2.7.4.6). Catalysed by nucleoside-diphosphate kinase: STEHIDRAFT_75254.
7) New starting compound: UDP => dUDP. dUDP + Thioredoxin disulfide + H2O <=> Thioredoxin + UDP (R02018, EC 1.17.4.1). Catalysed by ribonucleoside-diphosphate reductase subunit M1: STEHIDRAFT_105343, STEHIDRAFT_124967; ribonucleoside-diphosphate reductase subunit M2: STEHIDRAFT_114155, STEHIDRAFT_121432, STEHIDRAFT_167826, STEHIDRAFT_54000.
8) dUDP => dUTP. ATP + dUDP <=> ADP + dUTP (R02331, EC 2.7.4.6). Catalysed by nucleoside-diphosphate kinase: STEHIDRAFT_75254.

Reaction sequence 5 (genes listed for only part of it):
1) AMP => IMP. AMP + H2O <=> IMP + Ammonia (R00181, EC 3.5.4.6). Catalysed by AMP deaminase: STEHIDRAFT_104085.
2) IMP => Inosine. IMP + H2O <=> Inosine + Orthophosphate (R01126, EC 3.1.3.5). Catalysed by 5'-nucleotidase: STEHIDRAFT_65066; 5'/3'-nucleotidase: STEHIDRAFT_162418, STEHIDRAFT_97740.
3) From the substrate of step 1: AMP => Adenosine. AMP + H2O <=> Adenosine + Orthophosphate (R00183, EC 3.1.3.5). Catalysed by 5'-nucleotidase: STEHIDRAFT_65066; 5'/3'-nucleotidase: STEHIDRAFT_162418, STEHIDRAFT_97740.
4) Adenosine => Inosine. Adenosine + H2O <=> Inosine + Ammonia (R01560, EC 3.5.4.4). Catalysed by adenosine deaminase: STEHIDRAFT_49328; adenosine deaminase CECR1: STEHIDRAFT_81771.
5) Inosine <=> Hypoxanthine. Inosine + Orthophosphate <=> Hypoxanthine + alpha-D-Ribose 1-phosphate (R01863, EC 2.4.2.1). Catalysed by purine-nucleoside phosphorylase: STEHIDRAFT_130799.
6) Hypoxanthine => Xanthine. Reaction R01768 or R01769. No gene is listed for this step.
7) Xanthine => Urate. Reaction R02103 or R02107. No gene is listed for this step.

Reaction sequence 6 (genes listed for only part of it):
1) Xanthine => Urate. Reaction R02103 or R02107. No gene is listed for this step.
2) Urate => 5-Hydroxyisourate. Urate + Oxygen + H2O <=> 5-Hydroxyisourate + Hydrogen peroxide (R02106, EC 1.7.3.3). Catalysed by urate oxidase: STEHIDRAFT_117903.
3) 5-Hydroxyisourate => 5-Hydroxy-2-oxo-4-ureido-2,5-dihydro-1H-imidazole-5-carboxylate. Reaction R06601. No gene is listed for this step.
4) 5-Hydroxy-2-oxo-4-ureido-2,5-dihydro-1H-imidazole-5-carboxylate => (S)-Allantoin. Reaction R06604. No gene is listed for this step.
5) (S)-Allantoin <=> Allantoate. (S)-Allantoin + H2O <=> Allantoate (R02425, EC 3.5.2.5). Catalysed by allantoinase: STEHIDRAFT_164574.
6) Allantoate <=> Urea. Allantoate + H2O <=> (S)-Ureidoglycolate + Urea (R02422, EC 3.5.3.4). Catalysed by allantoicase: STEHIDRAFT_86414.

Reaction sequence 7 (genes listed for only part of it):
1) GMP => Guanosine. GMP + H2O <=> Guanosine + Orthophosphate (R01227, EC 3.1.3.5). Catalysed by 5'-nucleotidase: STEHIDRAFT_65066; 5'/3'-nucleotidase: STEHIDRAFT_162418, STEHIDRAFT_97740.
2) Guanosine <=> Guanine. Guanosine + Orthophosphate <=> Guanine + alpha-D-Ribose 1-phosphate (R02147, EC 2.4.2.1). Catalysed by purine-nucleoside phosphorylase: STEHIDRAFT_130799.
3) Guanine => Xanthine. Guanine + H2O <=> Xanthine + Ammonia (R01676, EC 3.5.4.3). Catalysed by guanine deaminase: STEHIDRAFT_131530, STEHIDRAFT_52411.
4) Xanthine => Urate. Reaction R02103 or R02107. No gene is listed for this step.

Further reactions:
* D-Ribose 5-phosphate => 5-Phospho-alpha-D-ribose 1-diphosphate. ATP + D-Ribose 5-phosphate <=> AMP + 5-Phospho-alpha-D-ribose 1-diphosphate (R01049, EC 2.7.6.1). Catalysed by ribose-phosphate pyrophosphokinase: STEHIDRAFT_124530, STEHIDRAFT_63421.
* Adenine <=> Deoxyadenosine. Deoxyadenosine + Orthophosphate <=> Adenine + 2-Deoxy-D-ribose 1-phosphate (R02557, EC 2.4.2.1). Catalysed by purine-nucleoside phosphorylase: STEHIDRAFT_130799.
* dAMP <=> dADP. ATP + dAMP <=> ADP + dADP (R01547, EC 2.7.4.3). Catalysed by adenylate kinase: STEHIDRAFT_102961; adenylate kinase: STEHIDRAFT_103472.
* dAMP <=> Deoxyadenosine. dAMP + H2O <=> Deoxyadenosine + Orthophosphate (R02088, EC 3.1.3.5, 3.1.3.89). Catalysed by 5'-nucleotidase: STEHIDRAFT_65066; 5'/3'-nucleotidase: STEHIDRAFT_162418, STEHIDRAFT_97740; 5'-deoxynucleotidase: STEHIDRAFT_129372.
* Deoxyadenosine => Deoxyinosine. Deoxyadenosine + H2O <=> Deoxyinosine + Ammonia (R02556, EC 3.5.4.4). Catalysed by adenosine deaminase: STEHIDRAFT_49328; adenosine deaminase CECR1: STEHIDRAFT_81771.
* Deoxyinosine <=> Hypoxanthine. Deoxyinosine + Orthophosphate <=> Hypoxanthine + 2-Deoxy-D-ribose 1-phosphate (R02748, EC 2.4.2.1). Catalysed by purine-nucleoside phosphorylase: STEHIDRAFT_130799.
* Adenosine <=> AMP. ATP + Adenosine <=> ADP + AMP (R00185, EC 2.7.1.20). Catalysed by adenosine kinase: STEHIDRAFT_63080.
* Adenosine <=> Adenine. Adenosine + Orthophosphate <=> Adenine + alpha-D-Ribose 1-phosphate (R01561, EC 2.4.2.1). Catalysed by purine-nucleoside phosphorylase: STEHIDRAFT_130799.
* Xanthosine 5'-phosphate => Xanthosine. Xanthosine 5'-phosphate + H2O <=> Xanthosine + Orthophosphate (R02719, EC 3.1.3.5). Catalysed by 5'-nucleotidase: STEHIDRAFT_65066; 5'/3'-nucleotidase: STEHIDRAFT_162418, STEHIDRAFT_97740.
* Xanthosine <=> Xanthine. Xanthosine + Orthophosphate <=> Xanthine + alpha-D-Ribose 1-phosphate (R02297, EC 2.4.2.1). Catalysed by purine-nucleoside phosphorylase: STEHIDRAFT_130799.
* Urea => HCO3- + Ammonia. Urea + 2 H2O <=> HCO3- + 2 Ammonia (R13420, EC 3.5.1.5). Catalysed by urease: STEHIDRAFT_72652.
* ADP => AMP. ADP + H2O <=> AMP + Orthophosphate (R00122, EC 3.6.1.5). Catalysed by Golgi apyrase: STEHIDRAFT_42442.
* ADP => P1,P4-Bis(5'-adenosyl)tetraphosphate. ADP + ATP <=> Orthophosphate + P1,P4-Bis(5'-adenosyl)tetraphosphate (R00126, EC 2.7.7.53). Catalysed by sulfate adenylyltransferase (ADP) / ATP adenylyltransferase: STEHIDRAFT_102585.
* ATP => ADP. ATP + H2O <=> ADP + Orthophosphate (R00086, EC 3.6.1.5). Catalysed by Golgi apyrase: STEHIDRAFT_42442.
* ATP => 3',5'-Cyclic AMP. ATP <=> 3',5'-Cyclic AMP + Diphosphate (R00089, EC 4.6.1.1). Catalysed by adenylate cyclase: STEHIDRAFT_104782, STEHIDRAFT_55643.
* GDP => GMP. GDP + H2O <=> GMP + Orthophosphate (R00328, EC 3.6.1.5). Catalysed by Golgi apyrase: STEHIDRAFT_42442.
* dGTP => dGMP. dGTP + H2O <=> dGMP + Diphosphate (R01855, EC 3.6.1.-). Catalysed by XTP/dITP diphosphohydrolase: STEHIDRAFT_167383.
* dGMP <=> Deoxyguanosine. dGMP + H2O <=> Deoxyguanosine + Orthophosphate (R01968, EC 3.1.3.5, 3.1.3.89). Catalysed by 5'-nucleotidase: STEHIDRAFT_65066; 5'/3'-nucleotidase: STEHIDRAFT_162418, STEHIDRAFT_97740; 5'-deoxynucleotidase: STEHIDRAFT_129372.
* dGMP <=> dGDP. ATP + dGMP <=> ADP + dGDP (R02090, EC 2.7.4.8). Catalysed by guanylate kinase: STEHIDRAFT_156914.
* N6-Succino-2-amino-2'-deoxyadenylate => dZMP. N6-Succino-2-amino-2'-deoxyadenylate <=> dZMP + Fumarate (R12851, EC 4.3.2.2). Catalysed by adenylosuccinate lyase: STEHIDRAFT_116008.
* dZMP => dZDP. dZMP + ATP <=> dZDP + ADP (R12852, EC 2.7.4.8). Catalysed by guanylate kinase: STEHIDRAFT_156914.
* dZDP => dZTP. dZDP + ATP <=> dZTP + ADP (R12853, EC 2.7.4.6). Catalysed by nucleoside-diphosphate kinase: STEHIDRAFT_75254.
* Deoxyguanosine <=> Guanine. Deoxyguanosine + Orthophosphate <=> Guanine + 2-Deoxy-D-ribose 1-phosphate (R01969, EC 2.4.2.1). Catalysed by purine-nucleoside phosphorylase: STEHIDRAFT_130799.
* GTP => GDP. GTP + H2O <=> GDP + Orthophosphate (R00335, EC 3.6.1.5). Catalysed by Golgi apyrase: STEHIDRAFT_42442.
* Guanosine 3'-diphosphate 5'-triphosphate <=> Guanosine 3',5'-bis(diphosphate). Guanosine 3'-diphosphate 5'-triphosphate + H2O <=> Guanosine 3',5'-bis(diphosphate) + Orthophosphate (R03409, EC 3.6.1.11). Catalysed by exopolyphosphatase: STEHIDRAFT_168260.
* GTP => 3',5'-Cyclic GMP. GTP <=> 3',5'-Cyclic GMP + Diphosphate (R00434, EC 4.6.1.1). Catalysed by adenylate cyclase: STEHIDRAFT_104782, STEHIDRAFT_55643.
* P1,P3-Bis(5'-adenosyl) triphosphate => ADP. P1,P3-Bis(5'-adenosyl) triphosphate + H2O <=> ADP + AMP (R00187, EC 3.6.1.29). Catalysed by bis(5'-adenosyl)-triphosphatase: STEHIDRAFT_62968.
* ITP => IDP. ITP + H2O <=> IDP + Orthophosphate (R00719, EC 3.6.1.5). Catalysed by Golgi apyrase: STEHIDRAFT_42442.
* IDP <=> ITP. ATP + IDP <=> ADP + ITP (R00722, EC 2.7.4.6). Catalysed by nucleoside-diphosphate kinase: STEHIDRAFT_75254.
* ITP => IMP. ITP + H2O <=> IMP + Diphosphate (R00720, EC 3.6.1.66). Catalysed by XTP/dITP diphosphohydrolase: STEHIDRAFT_167383.
* IDP => IMP. IDP + H2O <=> IMP + Orthophosphate (R00961, EC 3.6.1.5). Catalysed by Golgi apyrase: STEHIDRAFT_42442.
* ADP-ribose => D-Ribose 5-phosphate. ADP-ribose + H2O <=> AMP + D-Ribose 5-phosphate (R01054, EC 3.6.1.13, 3.6.1.-). Catalysed by ADP-ribose diphosphatase: STEHIDRAFT_67475.
* alpha-D-Ribose 1-phosphate <=> D-Ribose 5-phosphate (R01057, EC 5.4.2.2). Catalysed by phosphoglucomutase: STEHIDRAFT_168706.
* XTP => Xanthosine 5'-phosphate. XTP + H2O <=> Xanthosine 5'-phosphate + Diphosphate (R02720, EC 3.6.1.66). Catalysed by XTP/dITP diphosphohydrolase: STEHIDRAFT_167383.
* dIDP <=> dITP. ATP + dIDP <=> ADP + dITP (R03530, EC 2.7.4.6). Catalysed by nucleoside-diphosphate kinase: STEHIDRAFT_75254.
* dITP => 2'-Deoxyinosine 5'-phosphate. dITP + H2O <=> 2'-Deoxyinosine 5'-phosphate + Diphosphate (R03531, EC 3.6.1.66). Catalysed by XTP/dITP diphosphohydrolase: STEHIDRAFT_167383.
* 3'-AMP => Adenosine. 3'-AMP + H2O <=> Adenosine + Orthophosphate (R01562, EC 3.1.3.6). Catalysed by 5'/3'-nucleotidase: STEHIDRAFT_162418, STEHIDRAFT_97740.
* Guanosine 3'-phosphate => Guanosine. Guanosine 3'-phosphate + H2O <=> Guanosine + Orthophosphate (R02148, EC 3.1.3.6). Catalysed by 5'/3'-nucleotidase: STEHIDRAFT_162418, STEHIDRAFT_97740.
* Sulfate => Adenylyl sulfate. ATP + Sulfate <=> Diphosphate + Adenylyl sulfate (R00529, EC 2.7.7.4). Catalysed by sulfate adenylyltransferase: STEHIDRAFT_125504.
* Adenylyl sulfate => 3'-Phosphoadenylyl sulfate. ATP + Adenylyl sulfate <=> ADP + 3'-Phosphoadenylyl sulfate (R00509, EC 2.7.1.25). Catalysed by adenylylsulfate kinase: STEHIDRAFT_64195.
* Adenylyl sulfate => P1,P4-Bis(5'-adenosyl)tetraphosphate. Adenylyl sulfate + ATP <=> Sulfate + P1,P4-Bis(5'-adenosyl)tetraphosphate (R01618, EC 2.7.7.53). Catalysed by sulfate adenylyltransferase (ADP) / ATP adenylyltransferase: STEHIDRAFT_102585.

Name of this pathway: Purine metabolism - Stereum hirsutum
KEGG pathway shs00230
Class: Metabolism > Nucleotide metabolism

Modules complete in this genome:
* De novo purine biosynthesis, PRPP + glutamine => IMP (M00048)
* Adenine ribonucleotide biosynthesis, IMP => ADP,ATP (M00049)
* Guanine ribonucleotide biosynthesis, IMP => GDP,GTP (M00050)
* Deoxyribonucleotide biosynthesis, ADP/GDP/CDP/UDP => dATP/dGTP/dCTP/dUTP (M00053)
* PRPP biosynthesis, ribose-5P => PRPP (M00005)
